Nitrogen metabolism in Herpetosiphon aurantiacus (strain ATCC 23779 / DSM 785)
Subsystem of Path2Models BMID000000140310, a genome-scale metabolic model of Herpetosiphon aurantiacus (strain ATCC 23779 / DSM 785). It holds 15 reactions and 25 genes.
The model assigns no subsystems; reactions are grouped by the KEGG pathway of their KEGG reaction, so a group may be only a fragment of its pathway. Arrows are two-way because the pipeline did not curate directions.

reaction | equation | compartment | EC | gene rule | PMID
MNXR32767_i: L-Glutamate:ammonia ligase (ADP-forming) | H(+) + L-glutamine zwitterion + ADP + phosphate <=> NH4(+) + ATP + L-glutamate | intracellular | 6.3.1.2 | Haur_1141 or Haur_4032 or MetaCyc_GHYA_1162_MONOMER or MetaCyc_GHYA_4074_MONOMER | -
MNXR32818_i: L-glutamate:NAD+ oxidoreductase (deaminating) | H2O + NAD(+) + L-glutamate <=> H(+) + NADH(2-) + NH4(+) + 2-oxoglutarate | intracellular | 1.4.1.2, 1.4.1.3, 1.4.1.4 | Haur_4511 or Haur_3670 | -
MNXR33333_i: L-Glutamate:NADP+ oxidoreductase (deaminating) | H2O + NADP(+) + L-glutamate <=> H(+) + NH4(+) + 2-oxoglutarate + NADPH | intracellular | 1.4.1.13, 1.4.1.2, 1.4.1.3, 1.4.1.4 | Haur_4511 or Haur_3670 | -
MNXR35431_i: L-glutamate:ferredoxin oxidoreductase (transaminating) | 2 H(+) + 2 reduced ferredoxin + 2-oxoglutarate + L-glutamine zwitterion <=> 2 oxidized ferredoxin + 2 L-glutamate | intracellular | 1.4.7.1 | Haur_4476 or MetaCyc_GHYA_4531_MONOMER | -
MNXR56716_i: Ammonia:ferredoxin oxidoreductase | 7 H(+) + nitrite + 6 reduced ferredoxin <=> NH4(+) + 6 oxidized ferredoxin + 2 H2O | intracellular | 1.7.7.1 | Haur_1746 or Haur_2333 or MetaCyc_GHYA_1773_MONOMER or MetaCyc_GHYA_2361_MONOMER | -
MNXR55793_i: NIRBD-RXN.c | 5 H(+) + 3 NADH(2-) + nitrite <=> NH4(+) + 2 H2O + 3 NAD(+) | intracellular | 1.6.6.-, 1.7.1.4 | Haur_1746 or Haur_2333 | -
MNXR31608_i: L-glutamate:NAD+ oxidoreductase (transaminating) | H(+) + NADH(2-) + 2-oxoglutarate + L-glutamine zwitterion <=> NAD(+) + 2 L-glutamate | intracellular | 1.4.1.14 | Haur_3670 or Haur_4511 or Haur_3359 or Haur_3584 or Haur_3710 or Haur_4005 | -
MNXR31609_i: L-Glutamate:NADP+ oxidoreductase (transaminating) | H(+) + 2-oxoglutarate + L-glutamine zwitterion + NADPH <=> NADP(+) + 2 L-glutamate | intracellular | 1.4.1.13 | Haur_3670 or Haur_4511 or Haur_3359 or Haur_3584 or Haur_3710 or Haur_4005 | -
MNXR55794_i: Nitrite reductase (NAD(P)H) | 5 H(+) + nitrite + 3 NADPH <=> NH4(+) + 2 H2O + 3 NADP(+) | intracellular | 1.7.1.4 | Haur_1746 or Haur_2333 | -
MNXR16264_i: ammonia:ferricytochrome-c oxidoreductase | 6 H(+) + nitrite + 6 ferrocytochrome c <=> NH4(+) + 2 H2O + 6 ferricytochrome c | intracellular | 1.7.2.2 | Haur_1746 or Haur_2333 | -
MNXR14661_i: nitric-oxide:ferricytochrome-c oxidoreductase | H2O + nitric oxide + ferricytochrome c <=> H(+) + nitrite + ferrocytochrome c | intracellular | 1.7.2.1 | Haur_1295 | -
MNXR59187_i: nitric-oxide:oxidized azurin oxidoreductase | H2O + nitric oxide + an oxidized azurin <=> H(+) + nitrite + a reduced azurin | intracellular | 1.7.2.1 | Haur_1295 | -
MNXR6370_i: Carbon-dioxide:ammonia ligase (ADP-forming,carbamate-phosphorylating) | 3 H(+) + carbamoyl phosphate(2-) + 2 ADP + phosphate <=> CO(2) + NH4(+) + H2O + 2 ATP | intracellular | 6.3.4.16 | MetaCyc_GHYA_60_MONOMER or MetaCyc_GHYA_4289_MONOMER | -
MNXR2856_i: carbonate hydro-lyase (carbon-dioxide-forming) | H(+) + bicarbonate <=> CO(2) + H2O | intracellular | 1.6.5.4, 4.2.1.1 | Haur_0634 or Haur_3600 or Haur_3601 or MetaCyc_GHYA_643_MONOMER or MetaCyc_GHYA_3639_MONOMER | -
MNXR14622_i: Nitrile aminohydrolase | 2 H2O + a nitrile <=> NH4(+) + fatty acid anion | intracellular | 3.5.5.1, 3.5.5.2, 3.5.5.5, 3.5.5.7 | MetaCyc_GHYA_4831_MONOMER | -